Root structure development

Organism: Ananas comosus
Source: Plant Reactome R-ACO-9640032; GO: root development (GO:0048364)

Inferred computationally, by protein orthology, from the curated rice pathway; names of forms and residue numbers follow that pathway's proteins.

Parent pathway: Vegetative structure development
Sub-pathways:
- Development of root hair
- Primary root development
- Crown root development
- Lateral root development
- Root elongation

Members (sub-pathways included) (36): Aco000772.1.path1, Aco002309.1.path1, Aco004328.1.path1, Aco004925.1.path1, Aco005634.1.path1, Aco007022.1.path1, Aco007102.1.path1, Aco008982.1.path1, Aco011403.1.path1, Aco016635.1.path1, Aco016995.1.path1, Aco017032.1.path1, Aco019537.1.path1, Aco020454.1.path1, Aco024729.1.path1, Aco025425.1.path1, Aco030281.1.path1, LOC109703581, LOC109706847, LOC109711121, LOC109711362, LOC109712102, LOC109716545, LOC109717376, LOC109717868, LOC109718311, LOC109719406, LOC109721321, LOC109721370, LOC109722031, LOC109723377, LOC109724020, LOC109724126, LOC109726401, LOC109726550, LOC109726582